cellulose degradation II (fungi) in Paragemmobacter aquarius
Subsystem of Gemmobacter-aquarius (paromita98/RECONSTRUCTION-OF-GENOME-SCALE-METABOLIC-MODEL), a genome-scale metabolic model of Paragemmobacter aquarius. It holds 16 reactions and 1 gene.

1. cellobiose glucohydrolase, EC 3.2.1.21
   H2O + CELB => 2 beta-D-Glucose  (cytosol)
   Genes: NZ_CP028918_1_1676882_1675578

2. cellobiose glucohydrolase, EC 3.2.1.21
   H2O + CELB => 2 D-Glucose  (cytosol)
   Genes: NZ_CP028918_1_1676882_1675578

3. beta-glucosidase (methyl-alpha-D-glucoside), EC 3.2.1.21
   H2O + alpha-Methyl-D-glucoside <=> D-Glucose + Methanol  (cytosol)
   Genes: NZ_CP028918_1_1676882_1675578

4. beta-glucosidase, EC 3.2.1.21
   H2O + beta-Methylglucoside <=> D-Glucose + Methanol  (cytosol)
   Genes: NZ_CP028918_1_1676882_1675578

5. beta-D-Glucosyl-2-coumarinate glucohydrolase, EC 3.2.1.21
   H2O + beta-D-Glucosyl-2-coumarinate => D-Glucose + 2-Coumarinate  (cytosol)
   Genes: NZ_CP028918_1_1676882_1675578

6. D-Glucoside glucohydrolase, EC 3.2.1.21
   H2O + D-Glucoside => D-Glucose + ROH  (cytosol)
   Genes: NZ_CP028918_1_1676882_1675578

7. Cyanoglycoside glucohydrolase, EC 3.2.1.21
   H2O + Cyanoglycoside => D-Glucose + Cyanohydrin  (cytosol)
   Genes: NZ_CP028918_1_1676882_1675578

8. cellobiose glucohydrolase, EC 3.2.1.21
   H2O + beta-Cellobiose => 2 beta-D-Glucose  (cytosol)
   Genes: NZ_CP028918_1_1676882_1675578

9. cellobiose glucohydrolase, EC 3.2.1.21
   H2O + alpha-Cellobiose => 2 ALPHA-D-GLUCOSE  (cytosol)
   Genes: NZ_CP028918_1_1676882_1675578

10. Cyanoglycoside glucohydrolase, EC 3.2.1.21
   H2O + Cyanoglycoside => beta-D-Glucose + Cyanohydrin  (cytosol)
   Genes: NZ_CP028918_1_1676882_1675578

11. Cyanoglycoside glucohydrolase, EC 3.2.1.21
   H2O + Cyanoglycoside => Cyanohydrin + ALPHA-D-GLUCOSE  (cytosol)
   Genes: NZ_CP028918_1_1676882_1675578

12. beta-D-Glucosyl-2-coumarinate glucohydrolase, EC 3.2.1.21
   H2O + beta-D-Glucosyl-2-coumarinate => beta-D-Glucose + 2-Coumarinate  (cytosol)
   Genes: NZ_CP028918_1_1676882_1675578

13. beta-D-Glucosyl-2-coumarinate glucohydrolase, EC 3.2.1.21
   H2O + beta-D-Glucosyl-2-coumarinate => 2-Coumarinate + ALPHA-D-GLUCOSE  (cytosol)
   Genes: NZ_CP028918_1_1676882_1675578

14. 1,4-beta-D-Glucan glucohydrolase, EC 3.2.1.21
   H2O + Cellulose => beta-D-Glucose  (cytosol)
   Genes: NZ_CP028918_1_1676882_1675578

15. Exo-cellobiohydrolase, EC 3.2.1.91
   H2O + Cellotetraose => 2 CELB  (extracellular space)
   Genes: NZ_CP028918_1_1676882_1675578

16. Extracellular cellulose degradation, EC 3.2.1.21
   499 H2O + Cellulose-e0 => 500 D-Glucose  (extracellular space)
   Genes: NZ_CP028918_1_1676882_1675578